Glycosylphosphatidylinositol-anchor biosynthesis in Verticillium alfalfae VaMs.102

Class: Glycolipid biosynthesis. Proteins placed by automatic annotation (unreviewed entries).

Other members. Genes: VDBG_00683 (C9S6W4), VDBG_00995 (C9S840), VDBG_01649 (C9SAW6), VDBG_04342 (C9SJ71), VDBG_04343 (C9SJ72), VDBG_05230 (C9SKA3), VDBG_05611 (C9SLD4), VDBG_06685 (C9SP60), VDBG_06793 (C9SPG8), VDBG_06869 (C9SPP4), VDBG_07114 (C9SQ79), VDBG_07298 (C9SQR3), VDBG_07843 (C9SSG8), VDBG_08658 (C9SUT3)
